# Starch and sucrose metabolism - Ensifer aridi
KEGG pathway eaw00500
Organism: Ensifer aridi (Prokaryotes > Bacteria > Alphaproteobacteria > Ensifer)
Derived from the reference map by orthology, which does not show that the pathway is active here.
Only part of this genome's gene assignments is listed here.
Class: Metabolism > Carbohydrate metabolism

Glycogen biosynthesis, glucose-1P => glycogen/starch (module M00854, complete in this genome):
(1) D-Glucose 1-phosphate => UDP-glucose. Reaction R00289.
(2) UDP-glucose => Amylose. Reaction R00292.
(3) From the substrate of step 1: D-Glucose 1-phosphate => ADP-glucose. ATP + D-Glucose 1-phosphate <=> Diphosphate + ADP-glucose (R00948, EC 2.7.7.27). Catalysed by glucose-1-phosphate adenylyltransferase: glgC (ACEP9W_16630).
(4) ADP-glucose => Amylose. ADP-glucose + Amylose <=> ADP + Amylose (R02421, EC 2.4.1.21). Catalysed by starch synthase: glgA (ACEP9W_16625), glgA (ACEP9W_23685).
(5) Amylose <=> Starch (R02110, EC 2.4.1.18). Catalysed by 1,4-alpha-glucan branching enzyme: glgB (ACEP9W_16635).

Further reactions:
- 1-alpha-D-[(1->4)-alpha-D-Glucosyl](n-1)-alpha-D-glucopyranoside => alpha,alpha-Trehalose. 1-alpha-D-[(1->4)-alpha-D-Glucosyl](n-1)-alpha-D-glucopyranoside + H2O <=> alpha,alpha-Trehalose + Maltodextrin (R11256, EC 3.2.1.141). Catalysed by maltooligosyltrehalose trehalohydrolase: treZ (ACEP9W_27145).
- Starch => D-Glucose 1-phosphate. Starch + Orthophosphate <=> Amylose + D-Glucose 1-phosphate (R02111, EC 2.4.1.1). Catalysed by glycogen debranching enzyme: glgX (ACEP9W_16615).
- D-Glucose 1-phosphate => CDP-glucose. CTP + D-Glucose 1-phosphate <=> Diphosphate + CDP-glucose (R00956, EC 2.7.7.33). Catalysed by glucose-1-phosphate cytidylyltransferase: rfbF (ACEP9W_23125).
- D-Glucose => D-Glucose 6-phosphate. ATP + D-Glucose <=> ADP + D-Glucose 6-phosphate (R00299, EC 2.7.1.2). Catalysed by glucokinase: ACEP9W_13475.
- D-Glucose 6-phosphate <=> D-Fructose 6-phosphate (R00771, EC 5.3.1.9). Catalysed by glucose-6-phosphate isomerase: pgi (ACEP9W_11575).
- alpha,alpha'-Trehalose 6-phosphate => alpha,alpha-Trehalose. alpha,alpha'-Trehalose 6-phosphate + H2O <=> alpha,alpha-Trehalose + Orthophosphate (R02778, EC 3.1.3.12). Catalysed by trehalose 6-phosphate phosphatase: otsB (ACEP9W_25325).
- Cellobiose => D-Glucose. Cellobiose + H2O <=> 2 D-Glucose (R00306, EC 3.2.1.21). Catalysed by beta-glucosidase: ACEP9W_16395.
- Cellodextrin => Cellobiose + D-Glucose. Cellodextrin + (n-2) H2O <=> (n-2) D-Glucose + Cellobiose (R02887, EC 3.2.1.21). Catalysed by beta-glucosidase: ACEP9W_16395.
- Maltose => D-Glucose. Maltose + H2O <=> 2 D-Glucose (R00028, EC 3.2.1.20). Catalysed by alpha-glucosidase: ACEP9W_10630.
- Sucrose => D-Glucose + D-Fructose. Sucrose + H2O <=> D-Fructose + D-Glucose (R00801, EC 3.2.1.20, 3.2.1.26). Catalysed by alpha-glucosidase: ACEP9W_10630; beta-fructofuranosidase: ACEP9W_22420.
- D-Fructose => D-Fructose 6-phosphate. ATP + D-Fructose <=> ADP + D-Fructose 6-phosphate (R00760, EC 2.7.1.4). Catalysed by fructokinase: ACEP9W_15695.
- Sucrose 6-phosphate => D-Fructose + D-Glucose 6-phosphate. Sucrose 6-phosphate + H2O <=> D-Fructose + D-Glucose 6-phosphate (R03921, EC 3.2.1.26). Catalysed by beta-fructofuranosidase: ACEP9W_22420.
- beta-D-Glucoside => D-Glucose. beta-D-Glucoside + H2O <=> D-Glucose + ROH (R03527, EC 3.2.1.21). Catalysed by beta-glucosidase: ACEP9W_16395.

Modules complete in this genome:
- Glycogen biosynthesis, glucose-1P => glycogen/starch (M00854)
